Mycolic acid biosynthesis - Serratia symbiotica
KEGG pathway ssz00074
Organism: Serratia symbiotica (Prokaryotes > Bacteria > Enterobacteria > Serratia)
Derived from the reference map by orthology, which does not show that the pathway is active here.
Class: Metabolism > Lipid metabolism

[Reactions]
* Malonyl-CoA + Acyl-carrier protein => Malonyl-[acyl-carrier protein]. Malonyl-CoA + Acyl-carrier protein <=> CoA + Malonyl-[acyl-carrier protein] (R01626, EC 2.3.1.39). Catalysed by [acyl-carrier-protein] S-malonyltransferase: fabD (SCc_434).
* Apo-[acyl-carrier protein] => Acyl-carrier protein. CoA + Apo-[acyl-carrier protein] <=> Adenosine 3',5'-bisphosphate + Acyl-carrier protein (R01625, EC 2.7.8.7). Catalysed by holo-[acyl-carrier protein] synthase: acpS (SCc_250).

[Other genes on the map]
* acpP (SCc_436): acyl carrier protein [K02078]
